Gut microbiome atlas model msp_1626: Glyoxylate and dicarboxylate metabolism
Organism: unclassified Oscillospiraceae (metagenomic species pangenome msp_1626)
6 reactions.
The model file names no subsystems; reactions are grouped by the subsystem or pathway that their identifiers have in BiGG, VMH, KEGG or MetaCyc, so a group may be only a fragment of its pathway.

- NAD + Formate → NADH + CO2 in the cytosol. Formate:NAD+ oxidoreductase (EC 1.2.1.2), no gene assigned.
- NAD + Glycine + Tetrahydrofolate ⇌ NADH + CO2 + NH3 + 5-10-Methylenetetrahydrofolate in the cytosol. glycine synthase (EC 2.1.2.10), no gene assigned.
- H2O + NAD + Glycolaldehyde → NADH + 2 H+ + Glycolate in the cytosol. glycolaldehyde:NAD+ oxidoreductase (EC 1.2.1.21), no gene assigned.
- O2 + Glycolate → H2O2 + Glyoxalate in the cytosol. (S)-2-Hydroxy-acid:oxygen 2-oxidoreductase (EC 1.1.3.15), no gene assigned.
- NADPH + Glyoxalate + H+ → NADP + Glycolate in the cytosol. Glycolate:NADP+ oxidoreductase (EC 1.1.1.79, 1.1.1.26), no gene assigned.
- 2-Oxoglutarate + L-Glutamine + 2 H+ + 2 Reducedferredoxin → 2 L-Glutamate + 2 Oxidizedferredoxin in the cytosol. L-Glutamate:ferredoxin oxidoreductase (transaminating) (EC 1.4.7.1), no gene assigned.